Virion - Lassa virus and SFTS virus - Emydura macquarii macquarii (eastern short-necked turtle)
KEGG pathway emq03273
Organism: Emydura macquarii macquarii (eastern short-necked turtle) (Eukaryotes > Animals > Reptiles > Testudines)
Genes are placed on KEGG's reference pathway by orthology. The organism may not use every step.
Only part of this genome's gene assignments is listed here.
Class: Genetic Information Processing > Information processing in viruses

Genes:
  TFRC (137161680): transferrin receptor [K06503]
  LAMP2 (137153114): lysosomal-associated membrane protein 1/2 [K06528]
  LAMP1 (137163438): lysosomal-associated membrane protein 1/2 [K06528]
  137161408: C-type lectin domain family 4 member L/M [K06563]
  137143144: myosin heavy chain 9/10/11/14 [K10352]
  MYH10 (137152797): myosin heavy chain 9/10/11/14 [K10352]
  MYH11 (137155083): myosin heavy chain 9/10/11/14 [K10352]
  MYH9 (137160683): myosin heavy chain 9/10/11/14 [K10352]
  PCDH11X (137153248): protocadherin delta 1 [K16498]
  PCDH7 (137162649): protocadherin delta 1 [K16498]
  PCDH20 (137162787): protocadherin delta 1 [K16498]
  137163108: protocadherin delta 1 [K16498]
  PCDH1 (137165639): protocadherin delta 1 [K16498]
